Organism: Chinchilla lanigera
Source: Rat Genome Database Pathway Ontology annotations
Evidence codes: ISO sequence orthology

Genes annotated directly: ISO from SMPDB (35):
Ada, Adcy10, Adsl, Adss2, Ak1, Ampd1, Aprt, Atad1, Atic, Dguok, Entpd5, Entpd8, Gart, Gda, Gmpr, Gmps, Gucy1a2, Gucy1b1, Guk1, Hprt1, Impdh1, Itpa, Nme6, Nt5c2, Nudt2,
Nudt5, Paics, Pde10a, Pde4d, Pfas, Pnp, Ppat, Prps1l1, Rrm1, Rrm2

Pathway: molybdenum cofactor deficiency pathway
A disorder resulting from alterations in the molybdenum biosynthetic pathway.
Identifier: PW:0001817
Synonyms: combined deficiency of sulfite oxidase, xanthine dehydrogenase and aldehyde oxidase pathway; MOCOD pathway
Parent terms: is a inborn error of metal metabolism pathway
